One subsystem of EMBL GEMs Dethiosulfovibrio peptidovorans DSM 11002, a genome-scale metabolic model of Dethiosulfovibrio peptidovorans DSM 11002: 8 reactions and 5 genes.
The model file names no subsystems; reactions are grouped by the subsystem or pathway that their identifiers have in BiGG, VMH, KEGG or MetaCyc, so a group may be only a fragment of its pathway.

1. Acyl Carrier Protein Synthase, EC 3.6.1.-
   Coenzyme A + H2O -> 2 H+ + Pantetheine 4'-phosphate + Adenosine 3',5'-bisphosphate  (cytosol)
   Genes: WP_083797585.1

2. Hydroxymethylpyrimidine kinase (CTP)
   4-Amino-5-hydroxymethyl-2-methylpyrimidine + CTP -> 4-Amino-2-methyl-5-phosphomethylpyrimidine + CDP + H+  (cytosol)
   Genes: WP_005661015.1

3. Hydroxymethylpyrimidine kinase (UTP)
   4-Amino-5-hydroxymethyl-2-methylpyrimidine + UTP -> 4-Amino-2-methyl-5-phosphomethylpyrimidine + H+ + UDP  (cytosol)
   Genes: WP_005661015.1

4. Hydroxymethylpyrimidine kinase (GTP)
   4-Amino-5-hydroxymethyl-2-methylpyrimidine + GTP -> 4-Amino-2-methyl-5-phosphomethylpyrimidine + GDP + H+  (cytosol)
   Genes: WP_005661015.1

5. 5,10-methylenetetrahydrofolate reductase (FADH2), EC 1.7.99.5
   Flavin adenine dinucleotide reduced + H+ + 5,10-Methylenetetrahydrofolate -> 5-Methyltetrahydrofolate + Flavin adenine dinucleotide oxidized  (cytosol)

6. Phosphopantothenate-cysteine ligase, EC 6.3.2.5
   D-4'-Phosphopantothenate + CTP + L-Cysteine -> N-((R)-4-Phosphopantothenoyl)-L-cysteine + CDP + H+ + Phosphate  (cytosol)
   Genes: WP_005662347.1

7. Oxygen Independent coproporphyrinogen-III oxidase
   2 S-Adenosyl-L-methionine + Coproporphyrinogen III + 2 Nicotinamide adenine dinucleotide phosphate - reduced + 2 Ferredoxin (oxidized form 4:2) -> 2 CO2 + 2 5'-Deoxyadenosine + 2 H+ + 2 L-Methionine + 2 Nicotinamide adenine dinucleotide phosphate + Protoporphyrinogen IX + 2 Ferredoxin (reduced form 4:2)  (cytosol)
   Genes: WP_083797609.1

8. 2C-methyl-D-erythritol 2,4 cyclodiphosphate dehydratase
   2-C-methyl-D-erythritol 2,4-cyclodiphosphate + H+ + Ferredoxin (reduced form 4:2) -> 1-hydroxy-2-methyl-2-(E)-butenyl 4-diphosphate + H2O + Ferredoxin (oxidized form 4:2)  (cytosol)
   Genes: WP_005662076.1

Genes: WP_083797585.1, WP_083797609.1, WP_005661015.1, WP_005662076.1, WP_005662347.1

Subsystem: Vitamins and Cofactor Biosynthesis